Peptide metabolism in Clostridium saccharogumia DSM 17460
Subsystem of AGORA2 Clostridium saccharogumia DSM 17460, a genome-scale metabolic model of Clostridium saccharogumia DSM 17460, version 2.01. It holds 18 reactions and 3 genes.

- L-alanyl-L-aspartate + H2O ⇌ L-alanine + L-aspartate in the cytosol. Hydrolysis of L-alanyl-L-aspartate (EC 3.4.11.23), encoded by (g.240337.CDS.923 or g.240337.CDS.1589) or g.240337.CDS.727. MetaNetX MNXR63966.
- L-alanyl-L-glutamine + H2O ⇌ L-alanine + L-glutamine in the cytosol. Hydrolysis of L-alanyl-L-glutamine (EC 3.4.11.23), encoded by (g.240337.CDS.1589 or g.240337.CDS.923) or g.240337.CDS.727. MetaNetX MNXR63967.
- L-alanyl-L-glutamate + H2O ⇌ L-alanine + L-glutamate in the cytosol. Hydrolysis of L-alanyl-L-glutamate (EC 3.4.11.23), encoded by (g.240337.CDS.923 or g.240337.CDS.1589) or g.240337.CDS.727. MetaNetX MNXR46338.
- L-alanylglycine + H2O ⇌ L-alanine + Glycine in the cytosol. Hydrolysis of L-alanylglycine (EC 3.4.11.23), encoded by (g.240337.CDS.1589 or g.240337.CDS.923) or g.240337.CDS.727. MetaNetX MNXR63968.
- L-alanyl-L-histidine + H2O ⇌ L-alanine + L-histidine in the cytosol. Hydrolysis of L-alanyl-L-histidine (EC 3.4.11.23), encoded by (g.240337.CDS.923 or g.240337.CDS.1589) or g.240337.CDS.727. MetaNetX MNXR63969.
- L-alanyl-L-leucine + H2O ⇌ L-alanine + L-leucine in the cytosol. Hydrolysis of L-alanyl-L-leucine (EC 3.4.11.23), encoded by (g.240337.CDS.923 or g.240337.CDS.1589) or g.240337.CDS.727. MetaNetX MNXR14387.
- L-alanyl-L-threonine + H2O ⇌ L-alanine + L-threonine in the cytosol. Hydrolysis of L-alanyl-L-threonine (EC 3.4.11.23), encoded by (g.240337.CDS.1589 or g.240337.CDS.923) or g.240337.CDS.727. MetaNetX MNXR80879.
- H2O + L-methionyl-L-alanine ⇌ L-alanine + L-methionine in the cytosol. Hydrolysis of L-methionyl-L-alanine (EC 3.4.11.23), encoded by (g.240337.CDS.923 or g.240337.CDS.1589) or g.240337.CDS.727. MetaNetX MNXR80876.
- Glycyl-L-methionine + H2O ⇌ Glycine + L-methionine in the cytosol. Hydrolysis of Glycyl-L-methionine (EC 3.4.11.23), encoded by (g.240337.CDS.1589 or g.240337.CDS.923) or g.240337.CDS.727. MetaNetX MNXR63965.
- Glycyl-L-asparagine + H2O ⇌ L-asparagine + Glycine in the cytosol. Hydrolysis of Glycyl-L-asparagine (EC 3.4.11.23), encoded by (g.240337.CDS.1589 or g.240337.CDS.923) or g.240337.CDS.727. MetaNetX MNXR63971.
- Glycyl-L-aspartate + H2O ⇌ L-aspartate + Glycine in the cytosol. Hydrolysis of Glycyl-L-aspartate (EC 3.4.11.23), encoded by (g.240337.CDS.1589 or g.240337.CDS.923) or g.240337.CDS.727. MetaNetX MNXR63975.
- Glycyl-L-glutamine + H2O ⇌ L-glutamine + Glycine in the cytosol. Hydrolysis of Glycyl-L-glutamine (EC 3.4.11.23), encoded by (g.240337.CDS.1589 or g.240337.CDS.923) or g.240337.CDS.727. MetaNetX MNXR63972.
- Glycyl-L-glutamate + H2O ⇌ L-glutamate + Glycine in the cytosol. Hydrolysis of Glycyl-L-glutamate (EC 3.4.11.23), encoded by (g.240337.CDS.1589 or g.240337.CDS.923) or g.240337.CDS.727. MetaNetX MNXR63973.
- Glycylleucine + H2O ⇌ Glycine + L-leucine in the cytosol. Hydrolysis of Glycylleucine (EC 3.4.11.2), encoded by (g.240337.CDS.1589 or g.240337.CDS.923) or g.240337.CDS.727. MetaNetX MNXR100349.
- Glycylphenylalanine + H2O ⇌ Glycine + L-phenylalanine in the cytosol. Hydrolysis of Glycylphenylalanine (EC 3.4.11.2), encoded by (g.240337.CDS.923 or g.240337.CDS.1589) or g.240337.CDS.727. MetaNetX MNXR100357.
- Glycylproline + H2O ⇌ Glycine + L-proline in the cytosol. Hydrolysis of Prolylglycine (EC 3.4.13.18), encoded by (g.240337.CDS.923 or g.240337.CDS.1589) or g.240337.CDS.727. MetaNetX MNXR100360.
- Glycyl-L-tyrosine + H2O ⇌ Glycine + L-tyrosine in the cytosol. Hydrolysis of Glycyl-L-tyrosine (EC 3.4.11.23), encoded by (g.240337.CDS.1589 or g.240337.CDS.923) or g.240337.CDS.727. MetaNetX MNXR29607.
- Gly-Cys + H2O → L-cysteine + Glycine in the cytosol. Gly-Cys aminopeptidase, encoded by (g.240337.CDS.1589 or g.240337.CDS.923) or g.240337.CDS.727. MetaNetX MNXR29604.